# RNA processing > RNA modification > RNA 5'-end processing > RNA-dependent RNase P complex > component RPP38/POP3

Organism: Arabidopsis thaliana
Source: MapMan bin assignment (MapMan store resource 532)

Genes assigned to this bin (1):
- AT4G01790 (Ribosomal protein L7Ae/L30e/S12e/Gadd45 family protein)

Identifier: 16.2.1.2.3
Parent bin: RNA processing > RNA modification > RNA 5'-end processing > RNA-dependent RNase P complex
